Exchange and demand reactions in Kozakia baliensis DSM 14400
Subsystem of EMBL GEMs Kozakia baliensis DSM 14400, a genome-scale metabolic model of Kozakia baliensis DSM 14400. It holds 163 reactions.

Boundary reactions, extracellular space, both ways: (S)-Propane-1,2-diol; D-Glucose; H2O; H+; 2-Phosphoglycolate; D-Glycerate 2-phosphate; L-Leucine; 3-Hydroxypropanoate; L-alanine-D-glutamate-meso-2,6-diaminoheptanedioate; 3-Phospho-D-glycerate; 4-Hydroxy-L-threonine; Chloride; L-alanine-D-glutamate-meso-2,6-diaminoheptanedioate-D-alanine; 5-Methylthio-D-ribose; L-Arabinose; L Arabinitol; 4-Aminobutanoate; Acetaldehyde; Acetate; Cis-Aconitate; Phosphate; R Acetoin; Adenosine; Ammonium; 2-Oxoglutarate; L-Malate; D-Alanine; L-Glutamine; L-Arginine; Allantoin; N-Acetyl-D-glucosamine(anhydrous)N-Acetylmuramic acid; D Arabinose; Fe3+; L-Lysine; Ornithine; L-Aspartate; L-Phenylalanine; Arsenite; Arsenate; Potassium; L-Proline; Beta-Alanine; Cellobiose; Methanol; Butanesulfonate; Butanesulfonate; Butyrate (n-C4:0); Benzoate; Calcium; Citrate; Magnesium; Mn2+; Co2+; Zinc; Succinate; Formate; Oxalate; CO2; Coenzyme A; Cu2+; Cu+; O2; L-Cystathionine; L-Glutamate; Cytidine; Diacetyl; Deoxyadenosine; Deoxycytidine; 2-Dehydro-3-deoxy-D-gluconate; Dihydroxyacetone; D-Lactate; Deoxyribose; Deoxyuridine; 1-deoxy-D-xylulose; D-Galacturonate; Ethanolamine; Ethanesulfonate; Ethanesulfonate; Ethanol; H2; Fe2+; Formamide; L-Fucose; Fumarate; Glycerophosphoglycerol; D-Galactose; Beta D-Galactose; D-Galactonate; D-Gluconate; D-Glucuronate; D-Glyceraldehyde; Glycolate; Glycerol; 4-Amino-4-deoxy-L-arabinose modified core oligosaccharide lipid A (G. metallireducens, variant 1); 4-Amino-4-deoxy-L-arabinose modified core oligosaccharide lipid A (G. metallireducens, variant 2); Guanosine; Guanine; Carbonic acid; Hydrogen sulfide; Hexanesulfonate; 4-Hydroxyphenylacetate; Hypoxanthine; Taurine; Isocitrate; Indole 3 acetaldehyde; L-Idonate; L-Isoleucine; Myo-Inositol; Isethionic acid; Isethionate; KDO(2)-lipid IV(A); L-Lactate; Maltoheptaose; Maltohexaose; D-Mannose 6-phosphate; D-Mannose; Melibiose; L-Methionine; Undecaprenyl diphosphate; Methanesulfonate; Nitrite; UMP; Nitrate; Nitric oxide; Uridine; Oxaloacetate; Undecaprenyl diphosphate galactose-rhamnose-mannose-abequose-acetyl; Phenylacetic acid; (R)-Pantothenate; Propionate (n-C3:0); Putrescine; Pyridoxamine; Pyruvate; Quinate; Sulfate; L-Tyrosine; Raffinose; Ribitol; Spermidine; Urea; D-Ribose; D-Sorbitol; Shikimate; Sulfur; Sulfoacetate; Sulfoacetate; Tetrathionate; Thymidine; Thymine; Toluene.
Boundary reactions, extracellular space, both ways: Trehalose; Thiosulfate; Undecaprenyl phosphate; Uracil; Xanthosine; D-Xylose; L-Xylulose.
Boundary reactions, cytosol, leaves the system: P-Cresol; 4-Hydroxy-benzyl alcohol; 5'-deoxyribose; Heme O; Lipoate (protein bound); Siroheme.